# Carbohydrate metabolism > starch metabolism > biosynthesis > ADP-glucose pyrophosphorylase

Organism: Petunia axillaris
Source: MapMan bin assignment (PLAZA 5.0)

Genes assigned to this bin (5):
Peaxi162Scf00016g00062, Peaxi162Scf00111g00412, Peaxi162Scf00303g00066, Peaxi162Scf01205g00151, Peaxi162Scf01336g00022

Identifier: 3.2.2.3
Parent bin: Carbohydrate metabolism > starch metabolism > biosynthesis
